Organism: Cajanus cajan
Source: PlantRegMap
Method: promoter motif matches that lie in conserved elements or pass the FunTFBS conservation filter

Targets with a functional binding site (FunTFBS) (13):
C.cajan_00458, C.cajan_01749, C.cajan_10799, C.cajan_11492, C.cajan_11981, C.cajan_15433, C.cajan_19827, C.cajan_20626, C.cajan_30000, C.cajan_35785, C.cajan_38668, C.cajan_39691, C.cajan_41336

Targets with a motif in a conserved element (42):
C.cajan_10538, C.cajan_38314, C.cajan_32800, C.cajan_09926, C.cajan_38124, C.cajan_43785, C.cajan_21835, C.cajan_15646, C.cajan_05220, C.cajan_30632, C.cajan_11032, C.cajan_04904, C.cajan_00239, C.cajan_12397, C.cajan_06785, C.cajan_27538, C.cajan_04479, C.cajan_19581, C.cajan_36236, C.cajan_07286, C.cajan_24857, C.cajan_11697, C.cajan_11807, C.cajan_40746, C.cajan_20543,
C.cajan_13651, C.cajan_04080, C.cajan_24327, C.cajan_19359, C.cajan_38602, C.cajan_32877, C.cajan_19141, C.cajan_40964, C.cajan_30502, C.cajan_02336, C.cajan_31274, C.cajan_37640, C.cajan_12878, C.cajan_25408, C.cajan_06198, C.cajan_17281, C.cajan_01869

Regulon: C.cajan_34422 targets
